One subsystem of Path2Models BMID000000141043, a genome-scale metabolic model of Pantoea vagans (strain C9-1): 25 reactions and 27 genes.
The model assigns no subsystems; reactions are grouped by the KEGG pathway of their KEGG reaction, so a group may be only a fragment of its pathway. Arrows are two-way because the pipeline did not curate directions.

- H(+) + oxalatosuccinate(3-) ⇌ CO(2) + 2-oxoglutarate in the intracellular. oxalosuccinate carboxy-lyase (2-oxoglutarate-forming) (EC 1.1.1.41, 1.1.1.42, 4.1.1.-), encoded by Pvag_0940.
- 2 H(+) + 2-oxoglutarate + Thiamine diphosphate ⇌ CO(2) + 3-Carboxy-1-hydroxypropyl-ThPP in the intracellular. R00621 (EC 1.2.4.2), encoded by Pvag_0548 or Pvag_0149 or Pvag_0549.
- [Dihydrolipoyllysine-residue succinyltransferase] S-succinyldihydrolipoyllysine + Thiamine diphosphate ⇌ 3-Carboxy-1-hydroxypropyl-ThPP + Enzyme N6-(lipoyl)lysine in the intracellular. R03316 (EC 1.2.4.2), encoded by Pvag_0548 or Pvag_0149 or Pvag_0549.
- H(+) + [Dihydrolipoyllysine-residue acetyltransferase] S-acetyldihydrolipoyllysine + Thiamine diphosphate ⇌ 2-Hydroxyethyl-ThPP + Enzyme N6-(lipoyl)lysine in the intracellular. R03270 (EC 1.2.4.1), encoded by Pvag_0147 or Pvag_0148 or Pvag_0149.
- H(+) + H(+) + pyruvate + Thiamine diphosphate ⇌ CO(2) + 2-Hydroxyethyl-ThPP in the intracellular. pyruvate:thiamin diphosphate acetaldehydetransferase (decarboxylating) (EC 1.2.4.1, 2.2.1.6, 4.1.1.1), encoded by Pvag_0147 or Pvag_0109 or Pvag_0110 or Pvag_3110 or Pvag_3111 or Pvag_pPag10120 or Pvag_0148 or Pvag_0149.
- CO(2) + ADP + phosphoenolpyruvate ⇌ ATP + oxaloacetate in the intracellular. ATP:oxaloacetate carboxy-lyase (transphosphorylating;phosphoenolpyruvate-forming) (EC 4.1.1.49), encoded by Pvag_2949 or Pvag_3136.
- H2O + acetyl-CoA(4-) + oxaloacetate ⇌ H(+) + CoA + citrate in the intracellular. acetyl-CoA:oxaloacetate C-acetyltransferase (thioester-hydrolysing) (EC 2.3.3.1, 2.3.3.3, 4.1.3.7), encoded by Pvag_0543.
- H2O + cis-aconitate(3-) ⇌ citrate in the intracellular. citrate hydro-lyase (cis-aconitate-forming) (EC 4.2.1.3, 4.2.1.4), encoded by Pvag_0154 or Pvag_1492.
- CoA + citrate + ATP ⇌ acetyl-CoA(4-) + oxaloacetate + ADP + phosphate in the intracellular. acetyl-CoA:oxaloacetate C-acetyltransferase [(pro-S)-carboxymethyl-forming, ADP-phosphorylating] (EC 2.3.3.8, 4.1.3.6), encoded by Pvag_0543.
- dihydrolipoylprotein + acetyl-CoA(4-) ⇌ CoA + [Dihydrolipoyllysine-residue acetyltransferase] S-acetyldihydrolipoyllysine in the intracellular. acetyl-CoA:enzyme N6-(dihydrolipoyl)lysine S-acetyltransferase (EC 2.3.1.12), encoded by Pvag_0148 or Pvag_0147 or Pvag_0149.
- H(+) + CO(2) + reduced ferredoxin + acetyl-CoA(4-) ⇌ CoA + oxidized ferredoxin + pyruvate in the intracellular. pyruvate:ferredoxin 2-oxidoreductase (CoA-acetylating) (EC 1.2.7.-, 1.2.7.1), encoded by Pvag_0147 or Pvag_0148 or Pvag_0149 or Pvag_0731.
- 2 H(+) + CO(2) + 2 reduced ferredoxin + succinyl-CoA(5-) ⇌ CoA + 2 oxidized ferredoxin + 2-oxoglutarate in the intracellular. 2-oxoglutarate:ferredoxin oxidoreductase (decarboxylating) (EC 1.2.7.3), encoded by Pvag_0149 or Pvag_0548 or Pvag_0549.
- NAD(+) + isocitrate(3-) ⇌ NADH(2-) + CO(2) + 2-oxoglutarate in the intracellular. Isocitrate:NAD+ oxidoreductase (decarboxylating) (EC 1.1.1.286, 1.1.1.41), encoded by Pvag_0940.
- H(+) + oxaloacetate + GTP ⇌ CO(2) + GDP(2-) + phosphoenolpyruvate in the intracellular. GTP:oxaloacetate carboxy-lyase (adding GTP;phosphoenolpyruvate-forming) (EC 4.1.1.32), encoded by Pvag_2949 or Pvag_3136.
- H(+) + CO(2) + phosphoenolpyruvate + IDP ⇌ ITP(3-) + oxaloacetate in the intracellular. ITP:oxaloacetate carboxy-lyase (adding ITP; phosphoenolpyruvate-forming) (EC 4.1.1.32, 4.1.1.49), encoded by Pvag_2949 or Pvag_3136.
- H(+) + phosphate + IDP + succinyl-CoA(5-) ⇌ CoA + succinate(2-) + ITP(3-) in the intracellular. Succinate:CoA ligase (IDP-forming) (EC 6.2.1.4), encoded by Pvag_0550 or Pvag_0551.
- ADP + phosphate + succinyl-CoA(5-) ⇌ CoA + succinate(2-) + ATP in the intracellular. Succinate:CoA ligase (ADP-forming) (EC 6.2.1.4, 6.2.1.5), encoded by Pvag_0550 or Pvag_0551.
- H(+) + CoA + succinate(2-) + GTP ⇌ GDP(2-) + phosphate + succinyl-CoA(5-) in the intracellular. Succinate:CoA ligase (GDP-forming) (EC 6.2.1.4), encoded by Pvag_0550 or Pvag_0551.
- dihydrolipoylprotein + succinyl-CoA(5-) ⇌ CoA + [Dihydrolipoyllysine-residue succinyltransferase] S-succinyldihydrolipoyllysine in the intracellular. succinyl-CoA:enzyme N6-(dihydrolipoyl)lysine S-succinyltransferase (EC 2.3.1.61), encoded by Pvag_0549 or Pvag_0149 or Pvag_0548.
- succinate(2-) + Ubiquinone ⇌ Ubiquinol + fumarate(2-) in the intracellular. Succinate:ubiquinone oxidoreductase (EC 1.3.5.1), encoded by Pvag_0544 or Pvag_0545 or Pvag_0546 or Pvag_0547 or Pvag_pPag30231.
- H2O + fumarate(2-) ⇌ (S)-malate in the intracellular. (S)-malate hydro-lyase (fumarate-forming) (EC 4.2.1.2), encoded by Pvag_1259 or Pvag_pPag30228.
- H(+) + NADH(2-) + oxaloacetate ⇌ NAD(+) + (S)-malate in the intracellular. (S)-malate:NAD+ oxidoreductase (EC 1.1.1.299, 1.1.1.37, 1.1.1.38), encoded by Pvag_2806.
- H(+) + NADH(2-) + Enzyme N6-(lipoyl)lysine ⇌ dihydrolipoylprotein + NAD(+) in the intracellular. enzyme N6-(dihydrolipoyl)lysine:NAD+ oxidoreductase (EC 1.8.1.4), encoded by Pvag_0149 or Pvag_0548 or Pvag_0549 or Pvag_0147 or Pvag_0148.
- H(+) + oxalatosuccinate(3-) + NADPH ⇌ NADP(+) + isocitrate(3-) in the intracellular. Isocitrate:NADP+ oxidoreductase (EC 1.1.1.42), encoded by Pvag_0940.
- H2O + cis-aconitate(3-) ⇌ isocitrate(3-) in the intracellular. isocitrate hydro-lyase (cis-aconitate-forming) (EC 4.2.1.3), encoded by Pvag_0154 or Pvag_1492.

Genes: Pvag_0147, Pvag_0109, Pvag_0110, Pvag_3110, Pvag_3111, Pvag_pPag10120, Pvag_0148, Pvag_0149, Pvag_0548, Pvag_0549, Pvag_2949, Pvag_3136, Pvag_0550, Pvag_0551, Pvag_0940, Pvag_1259, Pvag_pPag30228, Pvag_0154, Pvag_1492, Pvag_0543, Pvag_2806, Pvag_0731, Pvag_0544, Pvag_0545, Pvag_0546, Pvag_0547, Pvag_pPag30231

Subsystem: Citrate cycle (TCA cycle)